Pathway: Aminoacyl-tRNA biosynthesis - Croceibacterium atlanticum
KEGG pathway aay00970
Organism: Croceibacterium atlanticum (Prokaryotes > Bacteria > Alphaproteobacteria > Croceibacterium)
The steps and any description are KEGG's general ones. This genome's genes are matched to them by orthology.
Class: Genetic Information Processing > Translation

Reactions
  L-Tyrosine => L-Tyrosyl-tRNA(Tyr). ATP + L-Tyrosine + tRNA(Tyr) <=> AMP + Diphosphate + L-Tyrosyl-tRNA(Tyr) (R02918, EC 6.1.1.1). Catalysed by tyrosyl-tRNA synthetase: tyrS (WYH_00500).
  L-Alanine => L-Alanyl-tRNA. ATP + L-Alanine + tRNA(Ala) <=> AMP + Diphosphate + L-Alanyl-tRNA (R03038, EC 6.1.1.7). Catalysed by alanyl-tRNA synthetase: alaS (WYH_00161).
  L-Arginine => L-Arginyl-tRNA(Arg). ATP + L-Arginine + tRNA(Arg) <=> AMP + Diphosphate + L-Arginyl-tRNA(Arg) (R03646, EC 6.1.1.19). Catalysed by arginyl-tRNA synthetase: argS (WYH_01391).
  L-Asparaginyl-tRNA(Asn) => L-Aspartyl-tRNA(Asn). L-Asparaginyl-tRNA(Asn) + L-Glutamate + Orthophosphate + ADP <=> L-Aspartyl-tRNA(Asn) + L-Glutamine + ATP + H2O (R04212, EC 6.3.5.6). Catalysed by aspartyl-tRNA(Asn)/glutamyl-tRNA(Gln) amidotransferase subunit A: gatA_1 (WYH_01422); aspartyl-tRNA(Asn)/glutamyl-tRNA(Gln) amidotransferase subunit B: gatB (WYH_01420); aspartyl-tRNA(Asn)/glutamyl-tRNA(Gln) amidotransferase subunit C: gatC (WYH_01423).
  L-Cysteine => L-Cysteinyl-tRNA(Cys). ATP + L-Cysteine + tRNA(Cys) <=> AMP + Diphosphate + L-Cysteinyl-tRNA(Cys) (R03650, EC 6.1.1.16). Catalysed by cysteinyl-tRNA synthetase: cysS (WYH_00939).
  Glutaminyl-tRNA => L-Glutamyl-tRNA(Gln). Glutaminyl-tRNA + L-Glutamate + Orthophosphate + ADP <=> L-Glutamyl-tRNA(Gln) + L-Glutamine + ATP + H2O (R03905, EC 6.3.5.7). Catalysed by aspartyl-tRNA(Asn)/glutamyl-tRNA(Gln) amidotransferase subunit A: gatA_1; aspartyl-tRNA(Asn)/glutamyl-tRNA(Gln) amidotransferase subunit B: gatB; aspartyl-tRNA(Asn)/glutamyl-tRNA(Gln) amidotransferase subunit C: gatC.
  Glycine => Glycyl-tRNA(Gly). ATP + Glycine + tRNA(Gly) <=> AMP + Diphosphate + Glycyl-tRNA(Gly) (R03654, EC 6.1.1.14). Catalysed by glycyl-tRNA synthetase alpha chain: glyQ (WYH_00488); glycyl-tRNA synthetase beta chain: glyS (WYH_00489).
  L-Histidine => L-Histidyl-tRNA(His). ATP + L-Histidine + tRNA(His) <=> AMP + Diphosphate + L-Histidyl-tRNA(His) (R03655, EC 6.1.1.21). Catalysed by histidyl-tRNA synthetase: hisS (WYH_02607).
  L-Isoleucine => L-Isoleucyl-tRNA(Ile). ATP + L-Isoleucine + tRNA(Ile) <=> AMP + Diphosphate + L-Isoleucyl-tRNA(Ile) (R03656, EC 6.1.1.5). Catalysed by isoleucyl-tRNA synthetase: ileS (WYH_02375).
  L-Leucine => L-Leucyl-tRNA. ATP + L-Leucine + tRNA(Leu) <=> AMP + Diphosphate + L-Leucyl-tRNA (R03657, EC 6.1.1.4). Catalysed by leucyl-tRNA synthetase: leuS (WYH_02131).
  L-Lysine => L-Lysyl-tRNA. ATP + L-Lysine + tRNA(Lys) <=> AMP + Diphosphate + L-Lysyl-tRNA (R03658, EC 6.1.1.6). Catalysed by lysyl-tRNA synthetase, class I: lysS (WYH_00921).
  L-Methionine => L-Methionyl-tRNA. ATP + L-Methionine + tRNA(Met) <=> AMP + Diphosphate + L-Methionyl-tRNA (R03659, EC 6.1.1.10). Catalysed by methionyl-tRNA synthetase: metG (WYH_00546).
  L-Methionyl-tRNA + 10-Formyltetrahydrofolate <=> Tetrahydrofolate + N-Formylmethionyl-tRNA (R03940, EC 2.1.2.9). Catalysed by methionyl-tRNA formyltransferase: arnA (WYH_01820), fmt (WYH_01010).
  L-Phenylalanine => L-Phenylalanyl-tRNA(Phe). ATP + L-Phenylalanine + tRNA(Phe) <=> AMP + Diphosphate + L-Phenylalanyl-tRNA(Phe) (R03660, EC 6.1.1.20). Catalysed by phenylalanyl-tRNA synthetase alpha chain: pheS_1 (WYH_02424); phenylalanyl-tRNA synthetase beta chain: pheT (WYH_02425).
  L-Proline => L-Prolyl-tRNA(Pro). ATP + L-Proline + tRNA(Pro) <=> AMP + Diphosphate + L-Prolyl-tRNA(Pro) (R03661, EC 6.1.1.15). Catalysed by prolyl-tRNA synthetase: proS (WYH_00530).
  L-Serine => L-Seryl-tRNA(Ser). ATP + L-Serine + tRNA(Ser) <=> AMP + Diphosphate + L-Seryl-tRNA(Ser) (R03662, EC 6.1.1.11). Catalysed by seryl-tRNA synthetase: serS (WYH_01505).
  L-Threonine => L-Threonyl-tRNA(Thr). ATP + L-Threonine + tRNA(Thr) <=> AMP + Diphosphate + L-Threonyl-tRNA(Thr) (R03663, EC 6.1.1.3). Catalysed by threonyl-tRNA synthetase: thrS (WYH_02115).
  L-Tryptophan => L-Tryptophanyl-tRNA(Trp). ATP + L-Tryptophan + tRNA(Trp) <=> AMP + Diphosphate + L-Tryptophanyl-tRNA(Trp) (R03664, EC 6.1.1.2). Catalysed by tryptophanyl-tRNA synthetase: trpS (WYH_01640).
  L-Valine => L-Valyl-tRNA(Val). ATP + L-Valine + tRNA(Val) <=> AMP + Diphosphate + L-Valyl-tRNA(Val) (R03665, EC 6.1.1.9). Catalysed by valyl-tRNA synthetase: valS (WYH_01436).
  L-Aspartate => L-Aspartyl-tRNA(Asp). tRNA(Asp) + L-Aspartate + ATP <=> L-Aspartyl-tRNA(Asp) + Diphosphate + AMP (R05577, EC 6.1.1.12). Catalysed by aspartyl-tRNA synthetase: aspS (WYH_00802).
  L-Glutamate => L-Glutamyl-tRNA(Glu). tRNA(Glu) + L-Glutamate + ATP <=> L-Glutamyl-tRNA(Glu) + Diphosphate + AMP (R05578, EC 6.1.1.17). Catalysed by glutamyl-tRNA synthetase: gltX_1 (WYH_00609), gltX1 (WYH_02637).
  L-Serine => L-Seryl-tRNA(Sec). ATP + L-Serine + tRNA(Sec) <=> AMP + Diphosphate + L-Seryl-tRNA(Sec) (R08218, EC 6.1.1.11). Catalysed by seryl-tRNA synthetase: serS.

Other genes on the map
  WYH_02967: tRNA-Ala [K14218]
  WYH_02970: tRNA-Ala [K14218]
  WYH_00214: tRNA-Ala [K14218]
  WYH_01332: tRNA-Ala [K14218]
  WYH_00716: tRNA-Arg [K14219]
  WYH_01300: tRNA-Arg [K14219]
  WYH_00590: tRNA-Arg [K14219]
  WYH_02226: tRNA-Arg [K14219]
  WYH_00694: tRNA-Asn [K14220]
  WYH_00351: tRNA-Asp [K14221]
  WYH_01569: tRNA-Cys [K14222]
  WYH_01182: tRNA-Gln [K14223]
  WYH_01605: tRNA-Gln [K14223]
  WYH_00388: tRNA-Glu [K14224]
  WYH_00387: tRNA-Glu [K14224]
  WYH_02012: tRNA-Gly [K14225]
  WYH_02397: tRNA-Gly [K14225]
  WYH_02999: tRNA-Gly [K14225]
  WYH_00825: tRNA-His [K14226]
  WYH_02966: tRNA-Ile [K14227]
  WYH_02969: tRNA-Ile [K14227]
  WYH_00366: tRNA-Leu [K14228]
  WYH_02762: tRNA-Leu [K14228]
  WYH_01448: tRNA-Leu [K14228]
  WYH_01896: tRNA-Ser [K14228]
  WYH_02147: tRNA-Leu [K14228]
  WYH_02812: tRNA-Lys [K14229]
  WYH_00573: tRNA-Lys [K14229]
  WYH_00798: tRNA-Met [K14230]
  WYH_02968: tRNA-Met [K14230]
  WYH_00890: tRNA-Met [K14230]
  WYH_01040: tRNA-Phe [K14231]
  WYH_00307: tRNA-Pro [K14232]
  WYH_00891: tRNA-Pro [K14232]
  WYH_00881: tRNA-Pro [K14232]
  WYH_00539: tRNA-Ser [K14233]
  WYH_02936: tRNA-Ser [K14233]
  WYH_03087: tRNA-Ser [K14233]
  WYH_00049: tRNA-Ser [K14233]
  WYH_01316: tRNA-Thr [K14234]
  WYH_02382: tRNA-Thr [K14234]
  WYH_01570: tRNA-Thr [K14234]
  WYH_02846: tRNA-Trp [K14235]
  WYH_00857: tRNA-Tyr [K14236]
  WYH_01489: tRNA-Val [K14237]
  WYH_01296: tRNA-Val [K14237]
  WYH_00174: tRNA-Val [K14237]
